A KEGG organism pathway
Organism: Acinetobacter vivianii (Prokaryotes > Bacteria > other Gammaproteobacteria > Acinetobacter)
Derived from the reference map by orthology, which does not show that the pathway is active here.

Reaction sequence 1
(1) 5-(2-Hydroxyethyl)-4-methylthiazole => 4-Methyl-5-(2-phosphooxyethyl)thiazole. ATP + 5-(2-Hydroxyethyl)-4-methylthiazole <=> ADP + 4-Methyl-5-(2-phosphooxyethyl)thiazole (R04448, EC 2.7.1.50). Catalysed by hydroxyethylthiazole kinase: thiM (LF296_06700).
(2) New starting compound: 4-Amino-5-hydroxymethyl-2-methylpyrimidine => 4-Amino-2-methyl-5-(phosphooxymethyl)pyrimidine. ATP + 4-Amino-5-hydroxymethyl-2-methylpyrimidine <=> ADP + 4-Amino-2-methyl-5-(phosphooxymethyl)pyrimidine (R03471, EC 2.7.1.49). Catalysed by hydroxymethylpyrimidine/phosphomethylpyrimidine kinase: LF296_04470.
(3) 4-Amino-2-methyl-5-(phosphooxymethyl)pyrimidine => 4-Amino-5-hydroxymethyl-2-methylpyrimidine diphosphate. ATP + 4-Amino-2-methyl-5-(phosphooxymethyl)pyrimidine <=> ADP + 4-Amino-5-hydroxymethyl-2-methylpyrimidine diphosphate (R04509, EC 2.7.4.7). Catalysed by hydroxymethylpyrimidine/phosphomethylpyrimidine kinase: LF296_04470.
(4) 4-Amino-5-hydroxymethyl-2-methylpyrimidine diphosphate + 4-Methyl-5-(2-phosphooxyethyl)thiazole => Thiamin monophosphate. 4-Amino-5-hydroxymethyl-2-methylpyrimidine diphosphate + 4-Methyl-5-(2-phosphooxyethyl)thiazole <=> Diphosphate + Thiamin monophosphate (R03223, EC 2.5.1.3). Catalysed by thiamine-phosphate pyrophosphorylase: thiE (LF296_13665).

Reaction sequence 2 (genes listed for only part of it)
(1) Sulfur-carrier protein => Adenylyl-[sulfur-carrier protein]. Reaction R07459. No gene is listed for this step.
(2) Adenylyl-[sulfur-carrier protein] => Thiocarboxy-[sulfur-carrier protein]. Reaction R07461. No gene is listed for this step.
(3) New starting compound: Glycine => Iminoglycine. Glycine + Oxygen <=> Iminoglycine + Hydrogen peroxide (R07463, EC 1.4.3.19). Catalysed by glycine oxidase: thiO (LF296_04875).
(4) 1-Deoxy-D-xylulose 5-phosphate + Iminoglycine + Thiocarboxy-[sulfur-carrier protein] => 2-[(2R,5Z)-2-Carboxy-4-methylthiazol-5(2H)-ylidene]ethyl phosphate. 1-Deoxy-D-xylulose 5-phosphate + Iminoglycine + Thiocarboxy-[sulfur-carrier protein] <=> 2-[(2R,5Z)-2-Carboxy-4-methylthiazol-5(2H)-ylidene]ethyl phosphate + Sulfur-carrier protein + 2 H2O (R10247, EC 2.8.1.10). Catalysed by thiazole synthase: LF296_09890.
(5) 2-[(2R,5Z)-2-Carboxy-4-methylthiazol-5(2H)-ylidene]ethyl phosphate => 2-(2-Carboxy-4-methylthiazol-5-yl)ethyl phosphate. Reaction R09977. No gene is listed for this step.
(6) New starting compound: Aminoimidazole ribotide => 4-Amino-2-methyl-5-(phosphooxymethyl)pyrimidine. Aminoimidazole ribotide + S-Adenosyl-L-methionine <=> 4-Amino-2-methyl-5-(phosphooxymethyl)pyrimidine + 5'-Deoxyadenosine + L-Methionine + Formate + CO (R03472, EC 4.1.99.17). Catalysed by phosphomethylpyrimidine synthase: thiC (LF296_17130).
(7) 4-Amino-2-methyl-5-(phosphooxymethyl)pyrimidine => 4-Amino-5-hydroxymethyl-2-methylpyrimidine diphosphate. Reaction R04509 (LF296_04470), as in step 3 of reaction sequence 1.
(8) 4-Amino-5-hydroxymethyl-2-methylpyrimidine diphosphate + 2-(2-Carboxy-4-methylthiazol-5-yl)ethyl phosphate => Thiamin monophosphate. 4-Amino-5-hydroxymethyl-2-methylpyrimidine diphosphate + 2-(2-Carboxy-4-methylthiazol-5-yl)ethyl phosphate <=> Thiamin monophosphate + Diphosphate + CO2 (R10712, EC 2.5.1.3). Catalysed by thiamine-phosphate pyrophosphorylase: thiE.
(9) Thiamin monophosphate => Thiamin diphosphate. ATP + Thiamin monophosphate <=> ADP + Thiamin diphosphate (R00617, EC 2.7.4.16). Catalysed by thiamine-monophosphate kinase: thiL (LF296_00360).

Further reactions
  Thiamin monophosphate => Thiamine. Thiamin monophosphate + H2O <=> Thiamine + Orthophosphate (R02135, EC 3.1.3.1, 3.1.3.100). Catalysed by alkaline phosphatase: LF296_02360, LF296_02365; ribosome biogenesis GTPase / thiamine phosphate phosphatase: rsgA (LF296_02770).
  Thiamin diphosphate => Thiamin monophosphate. Thiamin diphosphate + H2O <=> Thiamin monophosphate + Orthophosphate (R00615, EC 3.6.1.-). Catalysed by ribosome biogenesis GTPase / thiamine phosphate phosphatase: rsgA.
  Thiamin diphosphate => Thiamin triphosphate. Thiamin diphosphate + ADP <=> Thiamin triphosphate + AMP (R11319, EC 2.7.4.3). Catalysed by adenylate kinase: adk (LF296_13485).
  Thiamine => 4-Amino-5-hydroxymethyl-2-methylpyrimidine + 5-(2-Hydroxyethyl)-4-methylthiazole. Thiamine + H2O <=> 4-Amino-5-hydroxymethyl-2-methylpyrimidine + 5-(2-Hydroxyethyl)-4-methylthiazole + H+ (R02133, EC 3.5.99.2). Catalysed by thiaminase (transcriptional activator TenA): tenA (LF296_00960).
  4-Amino-5-aminomethyl-2-methylpyrimidine => 4-Amino-5-hydroxymethyl-2-methylpyrimidine. 4-Amino-5-aminomethyl-2-methylpyrimidine + H2O <=> 4-Amino-5-hydroxymethyl-2-methylpyrimidine + Ammonia (R09993, EC 3.5.99.2). Catalysed by thiaminase (transcriptional activator TenA): tenA.
  D-Glyceraldehyde 3-phosphate + Pyruvate => 1-Deoxy-D-xylulose 5-phosphate. Pyruvate + D-Glyceraldehyde 3-phosphate <=> 1-Deoxy-D-xylulose 5-phosphate + CO2 (R05636, EC 2.2.1.7). Catalysed by 1-deoxy-D-xylulose-5-phosphate synthase: dxs (LF296_01890).
  [Enzyme]-cysteine + L-Cysteine => [Enzyme]-S-sulfanylcysteine. [Enzyme]-cysteine + L-Cysteine <=> [Enzyme]-S-sulfanylcysteine + L-Alanine (R07460, EC 2.8.1.7). Catalysed by cysteine desulfurase: LF296_06830.

Name of this pathway: Thiamine metabolism - Acinetobacter vivianii
KEGG pathway aviv00730
Class: Metabolism > Metabolism of cofactors and vitamins

Modules complete in this genome
  Thiamine salvage pathway, HMP/HET => TMP (M00899)
